A KEGG organism pathway
Organism: Shewanella psychrophila (Prokaryotes > Bacteria > other Gammaproteobacteria > Shewanella)
The steps and any description are KEGG's general ones. This genome's genes are matched to them by orthology.

Genes
- Sps_02624: exonuclease RecJ [K07462; EC 3.1.-.-]
- Sps_02935: single-strand binding protein [K03111]
- Sps_00036: DNA replication and repair protein RecF [K03629]
- Sps_02433: DNA replication and repair protein RecO [K03584]
- Sps_01669: DNA replication and repair protein RecR [K06187]
- Sps_04096: protein RecA [K03553]
- Sps_00138: DNA polymerase I [K02335; EC 2.7.7.7]
- Sps_01164: Holliday junction DNA helicase subunit RuvA [K03550]
- Sps_01163: Holliday junction DNA helicase subunit RuvB [K03551; EC 5.6.2.4]
- Sps_01165: Holliday junction endonuclease RuvC [K01159; EC 3.1.21.10]
- Sps_03326: ATP-dependent DNA helicase RecG [K03655; EC 5.6.2.4]
- Sps_01232: DNA helicase/exodeoxyribonuclease V, beta subunit [K03582; EC 3.1.11.5]
- Sps_01231: DNA helicase/exodeoxyribonuclease V, gamma subunit [K03583; EC 3.1.11.5]
- Sps_01233: DNA helicase/exodeoxyribonuclease V, alpha subunit [K03581; EC 3.1.11.5]
- Sps_02117: DNA polymerase III, alpha subunit [K02337; EC 2.7.7.7]
- Sps_00035: DNA polymerase III, beta subunit [K02338; EC 2.7.7.7]
- Sps_01671: DNA polymerase III, subunit gamma/tau [K02343; EC 2.7.7.7]
- Sps_04371: DNA polymerase III, delta subunit [K02340; EC 2.7.7.7]
- Sps_01387: DNA polymerase III, delta prime subunit [K02341; EC 2.7.7.7]
- Sps_00663: exonuclease, DNA polymerase III, epsilon subunit family [K02342; EC 2.7.7.7]
- Sps_01203: DNA polymerase III, epsilon subunit [K02342; EC 2.7.7.7]
- Sps_03431: DNA polymerase III epsilon subunit-like 3'-5' exonuclease [K02342; EC 2.7.7.7]
- Sps_04600: DNA polymerase III, chi subunit [K02339; EC 2.7.7.7]
- Sps_05365: replication restart DNA helicase PriA [K04066; EC 5.6.2.4]
- Sps_05178: restart primosome assembly protein PriB [K02686]
- Sps_01858: restart primosome assembly protein PriC [K04067]

Name of this pathway: Homologous recombination - Shewanella psychrophila
KEGG pathway spsw03440
Class: Genetic Information Processing > Replication and repair

Homologous recombination (HR) is essential for the accurate repair of DNA double-strand breaks (DSBs), potentially lethal lesions. HR takes place in the late S-G2 phase of the cell cycle and involves the generation of a single-stranded region of DNA, followed by strand invasion, formation of a Holliday junction, DNA synthesis using the intact strand as a template, branch migration and resolution. It is investigated that RecA/Rad51 family proteins play a central role. The breast cancer susceptibility protein Brca2 and the RecQ helicase BLM (Bloom syndrome mutated) are tumor suppressors that maintain genome integrity, at least in part, through HR.
